Lipoprotein biosynthesis (N-acyl transfer) in Aeoliella mucimassa

Class: Protein modification. Proteins placed by automatic annotation (unreviewed entries).

Member: apolipoprotein N-acyltransferase (EC 2.3.1.269). Genes: lnt (Pan181_03200, A0A518AHC9)
  N-terminal S-1,2-diacyl-sn-glyceryl-L-cysteinyl-[lipoprotein] + a glycerophospholipid = N-acyl-S-1,2-diacyl-sn-glyceryl-L-cysteinyl-[lipoprotein] + a 2-acyl-sn-glycero-3-phospholipid + H(+) [RHEA:48228]
